Streptomonospora nanhaiensis 12A09

Carbohydrate-active enzymes of this genome, by CAZy family (locus or protein name [GenBank protein]).
Taxonomy ID: 1323731
Lineage: cellular organisms; Bacteria; Bacillati; Actinomycetota; Actinomycetes; Streptosporangiales; Nocardiopsidaceae; Streptomonospora
Glycoside Hydrolases (GH) in 63 proteins; GlycosylTransferases (GT) in 64 proteins; Polysaccharide Lyases (PL) in 7 proteins; Carbohydrate Esterases (CE) in 7 proteins; Auxiliary Activitys (AA) in 5 proteins; Carbohydrate-Binding Modules (CBM) in 21 proteins

GH1 (3): OUQ99_11735 [WAE75699.1]; OUQ99_08155 [WAE75047.1]; OUQ99_23165 [WAE76697.1]
GH2 (2): OUQ99_31120 [WAE73528.1]; OUQ99_28795 [WAE73110.1]
GH3 (4): OUQ99_23900 [WAE72227.1]; OUQ99_05420 [WAE74550.1]; OUQ99_19485 [WAE71413.1]; OUQ99_13650 [WAE76052.1]
GH5 (1): OUQ99_20925 [WAE71684.1]
GH5+CBM2 (1): OUQ99_16310 [WAE70807.1]
GH6 (1): OUQ99_13950 [WAE76109.1]
GH10 (1): OUQ99_15845 [WAE76633.1]
GH10+CBM2 (1): OUQ99_16315 [WAE70808.1]
GH11 (1): OUQ99_10880 [WAE75545.1]
GH13 (7): OUQ99_26110 [WAE72628.1]; OUQ99_09655 [WAE75313.1]; OUQ99_23695 [WAE72190.1]; OUQ99_07100 [WAE74862.1]; OUQ99_13945 [WAE76108.1]; OUQ99_14085 (TreY) [WAE76136.1]; OUQ99_26115 (TreS) [WAE72629.1]
GH13+CBM20 (1): OUQ99_08285 [WAE75071.1]
GH15 (4): OUQ99_19440 [WAE71405.1]; OUQ99_29915 [WAE73312.1]; OUQ99_01225 (fragment) [WAE73780.1]; OUQ99_20495 [WAE71602.1]
GH16 (1): OUQ99_19735 [WAE71461.1]
GH18 (1): OUQ99_23375 [WAE72131.1]
GH18+CBM5 (1): OUQ99_05225 [WAE74514.1]
GH20 (1): OUQ99_24215 [WAE72286.1]
GH26 (1): OUQ99_04305 [WAE74347.1]
GH31 (1): OUQ99_21975 (YicI) [WAE71885.1]
GH36 (1): OUQ99_28800 [WAE73111.1]
GH38 (1): OUQ99_12915 [WAE75916.1]
GH42 (1): OUQ99_02125 [WAE76452.1]
GH43 (1): OUQ99_18925 [WAE71306.1]
GH43+CBM91 (1): OUQ99_24420 [WAE72325.1]
GH48 (1): OUQ99_16320 [WAE70809.1]
GH51 (1): OUQ99_23415 [WAE72139.1]
GH64 (1): OUQ99_29015 [WAE73150.1]
GH77 (1): OUQ99_06765 (MalQ) [WAE74803.1]
GH81 (1): OUQ99_07385 [WAE74910.1]
GH92 (1): OUQ99_13640 [WAE76050.1]
GH95 (1): OUQ99_02130 [WAE73945.1]
GH114 (1): OUQ99_13385 [WAE76000.1]
GH178 (1): OUQ99_25320 [WAE72490.1]
GH184 (1): OUQ99_04620 [WAE74407.1]
GHnc (6): OUQ99_19385 [WAE71394.1]; OUQ99_01885 [WAE73902.1]; OUQ99_04110 [WAE74312.1]; OUQ99_27095 [WAE76755.1]; OUQ99_26615 [WAE76746.1]; OUQ99_30775 [WAE73467.1]
GT1 (12): OUQ99_30530 [WAE73421.1]; OUQ99_30490 [WAE73413.1]; OUQ99_30550 [WAE73425.1]; OUQ99_30575 [WAE73429.1]; OUQ99_23235 [WAE72108.1]; OUQ99_16575 [WAE70856.1]; OUQ99_30570 [WAE76805.1]; OUQ99_04320 (fragment) [WAE74350.1]; OUQ99_30610 (fragment) [WAE73435.1]; OUQ99_29195 [WAE73183.1]; OUQ99_30495 [WAE73414.1]; OUQ99_30615 [WAE73436.1]
GT2 (17): OUQ99_10410 [WAE75452.1]; OUQ99_16375 [WAE70820.1]; OUQ99_26485 [WAE72694.1]; OUQ99_26490 [WAE72695.1]; OUQ99_01345 [WAE73803.1]; OUQ99_24080 [WAE72262.1]; OUQ99_12805 [WAE75895.1]; OUQ99_26480 [WAE72693.1]; OUQ99_04800 [WAE76485.1]; OUQ99_04315 (fragment) [WAE74349.1]; OUQ99_04745 [WAE74430.1]; OUQ99_23485 [WAE72151.1]; OUQ99_24090 [WAE76711.1]; OUQ99_25705 [WAE72554.1]; OUQ99_14075 [WAE76134.1]; OUQ99_00430 [WAE73641.1]; OUQ99_05205 [WAE74510.1]
GT4 (17): OUQ99_19560 [WAE71427.1]; OUQ99_23100 [WAE72087.1]; OUQ99_24180 [WAE72280.1]; OUQ99_08465 [WAE75102.1]; OUQ99_02495 (MshA) [WAE74015.1]; OUQ99_09065 [WAE75203.1]; OUQ99_24525 [WAE72346.1]; OUQ99_05525 [WAE74569.1]; OUQ99_05210 [WAE74511.1]; OUQ99_04820 [WAE74443.1]; OUQ99_24205 [WAE72285.1]; OUQ99_04835 [WAE74446.1]; OUQ99_02635 [WAE74040.1]; OUQ99_13860 [WAE76093.1]; OUQ99_27250 [WAE72829.1]; OUQ99_27200 [WAE72820.1]; OUQ99_25310 [WAE72489.1]
GT9 (1): OUQ99_19545 (fragment) [WAE71424.1]
GT20 (1): OUQ99_03145 [WAE74139.1]
GT28 (1): OUQ99_22700 (MurG) [WAE72016.1]
GT39 (1): OUQ99_03810 [WAE74259.1]
GT51 (4): OUQ99_26105 [WAE76738.1]; OUQ99_25325 [WAE72491.1]; OUQ99_31250 [WAE73549.1]; OUQ99_00630 [WAE76436.1]
GT81 (1): OUQ99_21850 [WAE71863.1]
GT119 (4): OUQ99_00375 [WAE73632.1]; OUQ99_06925 (RodA) [WAE76509.1]; OUQ99_22705 (FtsW) [WAE76686.1]; OUQ99_26980 [WAE72786.1]
GTnc (5): OUQ99_04810 [WAE74441.1]; OUQ99_19125 [WAE71342.1]; OUQ99_05255 [WAE74520.1]; OUQ99_24085 [WAE72263.1]; OUQ99_24095 [WAE72264.1]
PL1 (4): OUQ99_24550 [WAE72351.1]; OUQ99_09530 [WAE76554.1]; OUQ99_28390 [WAE73039.1]; OUQ99_30955 [WAE73500.1]
PL11 (2): OUQ99_28320 [WAE73025.1]; OUQ99_13885 [WAE76605.1]
CE3 (1): OUQ99_28480 [WAE73054.1]
CE4 (3): OUQ99_23200 [WAE76699.1]; OUQ99_15790 [WAE70708.1]; OUQ99_23205 [WAE76700.1]
CE9 (1): OUQ99_05495 (NagA) [WAE74564.1]
CE14 (2): OUQ99_26835 (McA) [WAE72758.1]; OUQ99_04585 (MshB) [WAE74400.1]
AA10 (4): OUQ99_15830 [WAE70715.1]; OUQ99_00610 [WAE73667.1]; OUQ99_07625 [WAE74954.1]; OUQ99_06380 [WAE74730.1]
AA10+CBM2 (1): OUQ99_16305 [WAE70806.1]
CBM2 (1): OUQ99_26320 [WAE72666.1]
CBM2+GH18 (2): OUQ99_25485 [WAE72517.1]; OUQ99_25480 [WAE72516.1]
CBM2+GH6 (1): OUQ99_19860 [WAE71485.1]
CBM4+GH9 (1): OUQ99_29880 [WAE73306.1]
CBM5 (1): OUQ99_00240 [WAE73613.1]
CBM5+GH19 (1): OUQ99_13105 [WAE75948.1]
CBM6 (1): OUQ99_13485 [WAE76020.1]
CBM13 (1): OUQ99_09390 [WAE75265.1]
CBM48+GH13 (3): OUQ99_26125 (GlgB) [WAE72631.1]; OUQ99_10245 (GlgX) [WAE75421.1]; OUQ99_14105 (TreZ) [WAE76140.1]
CBM92+CBM6+GH3 (1): OUQ99_02165 [WAE73951.1]
CBMnc+PL42 (1): OUQ99_13145 [WAE75956.1]